Organism: Geothrix oryzae Red222, genome GCF_030295385.1 (Acidobacteriota); 5 of 5 orthologous groups of one pathway present.

- GcvP1, Glycine cleavage system protein P (pyridoxal-binding), N-terminal domain (COG0403; EC 1.4.4.2): QUD34_RS00525 (WP_286354630.1, 450 aa)
- GcvP2, Glycine cleavage system protein P (pyridoxal-binding), C-terminal domain (COG1003; EC 1.4.4.2): QUD34_RS00530 (WP_286354631.1, 509 aa)
- GcvT, Glycine cleavage system protein T (aminomethyltransferase) (COG0404; EC 2.1.2.10): QUD34_RS07890 (WP_286353143.1, 371 aa)
- GcvH, Glycine cleavage system protein H (lipoate-binding) (COG0509): QUD34_RS05060 (WP_286355515.1, 375 aa), QUD34_RS07885 (WP_286353142.1, 128 aa)
- Lpd, Dihydrolipoyl dehydrogenase (COG1249; EC 1.8.1.4): QUD34_RS13950 (WP_286354318.1, 467 aa)

Pathway or system: Glycine cleavage.
